beta-Lactam resistance - Burkholderia semiarida
KEGG pathway bser01501
Organism: Burkholderia semiarida (Prokaryotes > Bacteria > Betaproteobacteria > Burkholderia)
The steps and any description are KEGG's general ones. This genome's genes are matched to them by orthology.
Only part of this genome's gene assignments is listed here.
Class: Human Diseases > Drug resistance: antimicrobial

[Interactions and regulation (reference wiring, genes placed by orthology)]
  UDPMurNAc(oyl-L-Ala-D-gamma-Glu-L-Lys-D-Ala-D-Ala) inhibits penR.
  penR represses expression of ampC.
  nagZ indirectly inhibits penR.
  R0290_18155 [ompU] activates beta-Lactam antibiotics.
  beta-Lactam antibiotics inhibits R0290_18940 [mrcA]/R0290_19685 [mrcA], mrdA and the complex of R0290_27910 [acrB]/R0290_08070 [mexY] + R0290_13390 [acrA]/R0290_26370 [acrA] + R0290_07350 [oprM] group (R0290_07350 [oprM], R0290_08535 [oprM], R0290_24280 [oprM], R0290_29150 [oprM]).
  ampC inhibits beta-Lactam antibiotics.
  blaOXA inhibits beta-Lactam antibiotics.
  blaPEN-B/bla inhibits beta-Lactam antibiotics.

[Genes]
  nagZ (R0290_05510): beta-N-acetylhexosaminidase [K01207; EC 3.2.1.52]
  ampC (R0290_30620): beta-lactamase class C [K01467; EC 3.5.2.6]
  R0290_13390: efflux RND transporter periplasmic adaptor subunit [K03585]
  R0290_26370: efflux RND transporter periplasmic adaptor subunit [K03585]
  R0290_18940: transglycosylase domain-containing protein [K05366; EC 2.4.99.28, 3.4.16.4]
  R0290_19685: PBP1A family penicillin-binding protein [K05366; EC 2.4.99.28, 3.4.16.4]
  mrdA (R0290_16120): penicillin-binding protein 2 [K05515; EC 3.4.16.4]
  R0290_18155: porin [K08720]
  blaPEN-B (R0290_17455): beta-lactamase class A [K17836; EC 3.5.2.6]
  bla (R0290_27835): beta-lactamase class A [K17836; EC 3.5.2.6]
  blaOXA (R0290_21910): beta-lactamase class D [K17838; EC 3.5.2.6]
  penR (R0290_17460): LysR family transcriptional regulator, regulator of gene expression of beta-lactamase [K17850]
  R0290_08070: multidrug efflux RND transporter permease subunit [K18095]
  R0290_27910: efflux RND transporter permease subunit [K18138]
  R0290_07350: efflux transporter outer membrane subunit [K18139]
  R0290_08535: efflux transporter outer membrane subunit [K18139]
  R0290_24280: efflux transporter outer membrane subunit [K18139]
  R0290_29150: efflux transporter outer membrane subunit [K18139]
